Organism: Homo sapiens
Evidence: text mining, prediction, high-throughput screens or automatic expansion of pathway diagrams; not curated as such by hand

Text-mined or predicted regulation:
- GATA4 (Transcription factor GATA-4) induces transcription of [this gene product] [ExTRI; PMID 15379890]
- MBD2 (Methyl-CpG-binding domain protein 2) induces transcription of [this gene product] [ExTRI; PMID 23714058]
- PPARA (Peroxisome proliferator-activated receptor alpha) induces transcription of [this gene product] [GEREDB; PMID 19405909]
- Transcription factors without a cited paper, each regulates transcription of [this gene product]: CEBPA [ARACNe-GTEx, PAZAR, DoRothEA confidence D]; CTCF, FOS, FOXA1, FOXP1, MITF, STAT1, TFAP2C [PAZAR, DoRothEA confidence D]; HNF4G [ENCODE-proximal]

Target: ACOT13
Identifier: Q9NPJ3
Protein name: Acyl-coenzyme A thioesterase 13